Organism: Mixta gaviniae. Proteins placed by automatic annotation (unreviewed entries).

Member: glucuronate isomerase (EC 5.3.1.12). Genes: uxaC (C2E15_18310, A0A1X1D8W4)
  D-glucuronate = D-fructuronate [RHEA:13049]
  aldehydo-D-galacturonate = keto-D-tagaturonate [RHEA:27702]
Member: mannonate dehydratase (EC 4.2.1.8). Genes: uxuA (C2E15_01420, A0A2L0IBA2)
  D-mannonate = 2-dehydro-3-deoxy-D-gluconate + H2O [RHEA:20097]

Pathway: pentose and glucuronate interconversion (carbohydrate metabolism) in Mixta gaviniae.
